EMBL GEMs Arsenicibacter rosenii SM 1: Nucleotides and nucleic acids
Organism: Arsenicibacter rosenii SM 1
3 reactions and 5 genes.
The model file names no subsystems; reactions are grouped by the subsystem or pathway that their identifiers have in BiGG, VMH, KEGG or MetaCyc, so a group may be only a fragment of its pathway.

reaction | equation | compartment | EC | gene rule | PMID
ADADir: Deoxycytidine kinase | ATP + Deoxycytidine => ADP + DCMP + H+ | cytosol | 2.7.1.145, 2.7.1.213, 2.7.1.74 | WP_071505023.1 | -
PRFGS_1: Phosphoribosylformylglycinamidine synthase | ATP + N2-Formyl-N1-(5-phospho-D-ribosyl)glycinamide + L-Glutamine + H2O => ADP + 2-(Formamido)-N1-(5-phospho-D-ribosyl)acetamidine + L-Glutamate + 2 H+ + Phosphate | cytosol | 6.3.5.3 | WP_071501334.1 and WP_071504414.1 and WP_083421860.1 | -
PRAIS_1: Phosphoribosylaminoimidazole synthetase | ATP + 2-(Formamido)-N1-(5-phospho-D-ribosyl)acetamidine => ADP + 5-amino-1-(5-phospho-D-ribosyl)imidazole + H+ + Phosphate | cytosol | 6.3.3.1 | WP_071504617.1 | -